EMBL GEMs Rhodovibrio salinarum DSM 9154: Exchange and demand reactions
Organism: Rhodovibrio salinarum DSM 9154
168 reactions.

Boundary reactions, extracellular space, both ways: D-Glucose; H2O; H+; D-Glycerate 2-phosphate; L-Leucine; 3 Hydroxyphenylacetic acid; 3-Methylbutanoic acid; 3-Phospho-D-glycerate; 4-Hydroxybenzoate; L-Alanine; 4-Hydroxy-L-threonine; Chloride; L-alanine-D-glutamate-meso-2,6-diaminoheptanedioate-D-alanine; L-Arabinose; Acetoacetate; Acetaldehyde; Acetate; Choline; Cis-Aconitate; Phosphate; Inosine; Ammonium; Adenine; L-Malate; D-Alanyl-D-alanine; D-Alanine; Glycine; L-Serine; L-Threonine; Allantoin; D Arabinose; Fe3+; L-Lysine; Ornithine; L-Aspartate; Arsenite; Arsenate; Potassium; L-Proline; Methanol; Butanesulfonate; Butyrate (n-C4:0); Benzoate; Calcium; Choline sulfate; Citrate; Magnesium; Mn2+; Co2+; Zinc; Succinate; Formate; Oxalate; CO2; Cu2+; Cyanate; O2; L-Glutamate; Diacetyl; Decanoate (n-C10:0); Dodecanoate (n-C12:0); D-Lactate; Dimethyl sulfide; Dimethyl sulfoxide; Deoxyribose; 1-deoxy-D-xylulose; Hexadecanoate (n-C16:0); Hexadecenoate (n-C16:1); Octadecanoate (n-C18:0); Octadecenoate (n-C18:1); Tetradecanoate (n-C14:0); Ethanol; H2; Fe2+; Formamide; D-Fructose; Sn-Glycero-3-phosphocholine; Sn-Glycero-3-phospho-1-inositol; Glycerophosphoserine; D-Galactose; Beta D-Galactose; L-Galactonate; D-Galactonate; D-Galactarate; Galactitol; Reduced glutathione; D-Gluconate; D-Glucuronate; Glycerol 3-phosphate; Glycine betaine; Glycerol 2-phosphate; Glycerol; 4-Amino-4-deoxy-L-arabinose modified core oligosaccharide lipid A (G. metallireducens, variant 1); Oxidized glutathione; Hydrogen peroxide; Guanine; L-gulonate; Hydrogen sulfide; Hexanesulfonate; L-Histidine; 4-Hydroxyphenylacetate; Hypoxanthine; Taurine; Isobutyrate; Isocitrate; Indole 3 acetaldehyde; L-Isoleucine; Myo-Inositol; KDO(2)-lipid IV(A); KDO(2)-lipid (A); L-Lactate; D-Malate; Maltoheptaose; Two linked disacharide pentapeptide murein units (uncrosslinked, middle of chain); Two disacharide linked murein units, pentapeptide crosslinked tetrapeptide (A2pm->D-ala) (middle of chain); Three disacharide linked murein units (pentapeptide crosslinked tetrapeptide (A2pm->D-ala) tetrapeptide corsslinked tetrapeptide (A2pm->D-ala)) (middle of chain); Two disacharide linked murein units, tetrapeptide corsslinked tetrapeptide (A2pm->D-ala) (middle of chain); Three disacharide linked murein units (tetrapeptide crosslinked tetrapeptide (A2pm->D-ala) & tetrapeptide corsslinked tetrapeptide (A2pm->D-ala)) (middle of chain); Two linked disacharide pentapeptide and tetrapeptide murein units (uncrosslinked, middle of chain); Two linked disacharide tetrapeptide murein units (uncrosslinked, middle of chain); Two linked disacharide tetrapeptide and tripeptide murein units (uncrosslinked, middle of chain); Two linked disacharide pentapeptide and tripeptide murein units (uncrosslinked, middle of chain); Melibiose; L-Methionine; Molybdate; Undecaprenyl diphosphate; NMN; Nitrite; Nitrate; Oxaloacetate; Octanoate (n-C8:0); Phenylacetic acid; Phthiocerol dimycocerosate A (Mtb); Propionate (n-C3:0); Phenylpropanoate; L-Prolinylglycine; Putrescine; Pyruvate; Sulfate; Urate; L-Tryptophan; L-Valine; Raffinose; Ribitol; Spermidine; Urea; D-Ribose; D-Sorbitol; Sulfur; L-tartrate.

Boundary reactions, extracellular space, both ways: Tetrathionate; Thiamin; Trimethylamine; Trimethylamine N-oxide; Toluene; Trehalose; Thiosulfate; Tetradecenoate (n-C14:1); Undecaprenyl phosphate; Uracil; D-Xylose.

Boundary reactions, cytosol, leaves the system: 2-Octaprenyl-6-hydroxyphenol; P-Cresol; 4-Hydroxy-benzyl alcohol; 5'-deoxyribose; Bis-molybdopterin guanine dinucleotide; Heme O; Siroheme.